MapMan bin: Protein translocation > chloroplast > inner envelope TIC translocation system > TIC-20 complex > component Tic20-I/IV
Species: Gossypium hirsutum
Database: MapMan bin assignment (PLAZA 5.0)
Identifier: 23.1.3.1.1
Parent bin: Protein translocation > chloroplast > inner envelope TIC translocation system > TIC-20 complex

Genes assigned to this bin (8):
- Gohir.A10G183300
- Gohir.D10G190100
- Gohir.D06G003200
- Gohir.D04G145400
- Gohir.A04G105600
- Gohir.A06G007300
- Gohir.A04G105701
- Gohir.D04G145500
